# RNA processing > messenger ribonucleoparticle (mRNP) export > TREX/THO mRNP trafficking complex > mRNA export adaptor activities

Organism: Triticum turgidum
Source: MapMan bin assignment (PLAZA 5.0)

RNA processing > messenger ribonucleoparticle (mRNP) export > TREX/THO mRNP trafficking complex > mRNA export adaptor activities > mRNA-binding adaptor (ALY/Tho4) (12):
TRITD2Av1G013390, TRITD2Av1G129060, TRITD2Bv1G018290, TRITD2Bv1G113950, TRITD4Av1G045830, TRITD4Av1G140320, TRITD4Bv1G060270, TRITD4Bv1G121280, TRITD5Av1G117920, TRITD5Bv1G095540, TRITD7Av1G070160, TRITD7Bv1G046040

RNA processing > messenger ribonucleoparticle (mRNP) export > TREX/THO mRNP trafficking complex > mRNA export adaptor activities > UAP56-associated factor (UIEF) (2):
TRITD6Bv1G165790, TRITD6Av1G177260

Identifier: 16.10.1.2
Parent bin: RNA processing > messenger ribonucleoparticle (mRNP) export > TREX/THO mRNP trafficking complex
Child terms with annotated genes: RNA processing > messenger ribonucleoparticle (mRNP) export > TREX/THO mRNP trafficking complex > mRNA export adaptor activities > mRNA-binding adaptor (ALY/Tho4) (12); RNA processing > messenger ribonucleoparticle (mRNP) export > TREX/THO mRNP trafficking complex > mRNA export adaptor activities > UAP56-associated factor (UIEF) (2)
